MapMan bin: Chromatin organisation > nucleosome remodeling > ISWI chromatin remodeling complexes > ISWI-CRA complex > component FHA
Species: Chlamydomonas reinhardtii
Database: MapMan bin assignment (PLAZA 5.0)
Identifier: 12.4.2.3.3
Parent bin: Chromatin organisation > nucleosome remodeling > ISWI chromatin remodeling complexes > ISWI-CRA complex

Genes assigned to this bin (1):
- CHLRE_16g648800v5 (uncharacterized protein)
